# Selenocompound metabolism - Candidatus Phytoplasma solani
KEGG pathway psol00450
Organism: Candidatus Phytoplasma solani (Prokaryotes > Bacteria > Mycoplasmatota > Phytoplasma)
Projected from a reference pathway through KEGG orthologs, so not all of it need apply to this organism.
Only part of this genome's gene assignments is listed here.
Class: Metabolism > Metabolism of other amino acids

Reactions:
L-Selenocysteine => L-Alanine + Hydrogen selenide. L-Selenocysteine + Reduced acceptor <=> Hydrogen selenide + L-Alanine + Acceptor (R03599, EC 4.4.1.16). Catalysed by cysteine desulfurase / selenocysteine lyase: S284_04180.
L-Selenomethionine => Selenomethionyl-tRNA(Met). ATP + L-Selenomethionine + tRNA(Met) <=> AMP + Diphosphate + Selenomethionyl-tRNA(Met) (R04773, EC 6.1.1.10). Catalysed by methionyl-tRNA synthetase: metG (S284_03510).
